Pathway: Sulfur relay system - Candidatus Electrothrix communis
KEGG pathway ecom04122
Organism: Candidatus Electrothrix communis (Prokaryotes > Bacteria > Thermodesulfobacteriota > Electrothrix)
The steps and any description are KEGG's general ones. This genome's genes are matched to them by orthology.
Class: Genetic Information Processing > Folding, sorting and degradation

## Interactions and regulation (reference wiring, genes placed by orthology)
nifS activates QTN59_21045 [tusA].

## Genes
nifS (QTN59_08260): cysteine desulfurase NifS [K04487; EC 2.8.1.7]
QTN59_21045: sulfurtransferase TusA family protein [K04085; EC 2.8.1.-]
mnmA (QTN59_01320): tRNA 2-thiouridine(34) synthase MnmA [K00566; EC 2.8.1.13]
moaA (QTN59_01855): GTP 3',8-cyclase MoaA [K03639; EC 4.1.99.22]
moaC (QTN59_00615): cyclic pyranopterin monophosphate synthase MoaC [K03637; EC 4.6.1.17]
thiS (QTN59_01190): sulfur carrier protein ThiS [K03154]
thiS (QTN59_03390): sulfur carrier protein ThiS [K03154]
QTN59_01180: M67 family metallopeptidase [K21140; EC 3.13.1.6]
